Tetrahydrofolylpolyglutamate biosynthesis in Zygotorulaspora mrakii

Class: Cofactor biosynthesis. Proteins placed by automatic annotation (unreviewed entries).

Member: tetrahydrofolate synthase (EC 6.3.2.17). Genes: HG535_0A06060 (A0A7H9AX48)
  (6S)-5,6,7,8-tetrahydrofolyl-(gamma-L-Glu)(n) + L-glutamate + ATP = (6S)-5,6,7,8-tetrahydrofolyl-(gamma-L-Glu)(n+1) + ADP + phosphate + H(+) [RHEA:10580]
Member: dihydrofolate synthase (EC 6.3.2.12). Genes: HG535_0D02960 (A0A7H9B1R0)
  7,8-dihydropteroate + L-glutamate + ATP = 7,8-dihydrofolate + ADP + phosphate + H(+) [RHEA:23584]
